Organism: Sulfitobacter mediterraneus. Proteins placed by automatic annotation (unreviewed entries).

Sub-pathway: 2-oxobutanoate from L-threonine
Step 1 of 1: threonine ammonia-lyase (EC 4.3.1.19). Genes: ilvA (PM02_06120, A0A061SW99)
  L-threonine = 2-oxobutanoate + NH4(+) [RHEA:22108]

Sub-pathway: 2-oxobutanoate from pyruvate
Step 1 of 3: (R)-citramalate synthase (EC 2.3.3.21). Genes: PM02_00855 (A0A061SX91)
  pyruvate + acetyl-CoA + H2O = (3R)-citramalate + CoA + H(+) [RHEA:19045]

Sub-pathway: L-isoleucine from 2-oxobutanoate
Step 1 of 4: acetolactate synthase (EC 2.2.1.6). Genes: PM02_09165 (A0A061SP51), PM02_09170 (A0A061SRI4)
  2 pyruvate + H(+) = (2S)-2-acetolactate + CO2 [RHEA:25249]
Step 2 of 4: ketol-acid reductoisomerase (NADP(+)) (EC 1.1.1.86); ketol-acid reductoisomerase [NAD(P)(+)] (EC 1.1.1.383). Genes: ilvC (PM02_02030, A0A061SXY8)
  (2R)-2,3-dihydroxy-3-methylbutanoate + NADP(+) = (2S)-2-acetolactate + NADPH + H(+) [RHEA:22068]
  (2R,3R)-2,3-dihydroxy-3-methylpentanoate + NADP(+) = (S)-2-ethyl-2-hydroxy-3-oxobutanoate + NADPH + H(+) [RHEA:13493]
Step 3 of 4: dihydroxy-acid dehydratase (EC 4.2.1.9). Genes: ilvD (PM02_07280, A0A061SPI2)
  (2R,3R)-2,3-dihydroxy-3-methylpentanoate = (S)-3-methyl-2-oxopentanoate + H2O [RHEA:27694]
  (2R)-2,3-dihydroxy-3-methylbutanoate = 3-methyl-2-oxobutanoate + H2O [RHEA:24809]
Step 4 of 4: branched-chain-amino-acid transaminase (EC 2.6.1.42). Genes: ilvE (PM02_05605, A0A061SSD0)
  L-valine + 2-oxoglutarate = 3-methyl-2-oxobutanoate + L-glutamate [RHEA:24813]
  L-leucine + 2-oxoglutarate = 4-methyl-2-oxopentanoate + L-glutamate [RHEA:18321]
  L-isoleucine + 2-oxoglutarate = (S)-3-methyl-2-oxopentanoate + L-glutamate [RHEA:24801]

Pathway: L-isoleucine biosynthesis (amino-acid biosynthesis) in Sulfitobacter mediterraneus.
